EMBL GEMs Roseibaca calidilacus HL 91: Pentose phosphate pathway
Organism: Roseibaca calidilacus HL 91
11 reactions and 9 genes.
The model file names no subsystems; reactions are grouped by the subsystem or pathway that their identifiers have in BiGG, VMH, KEGG or MetaCyc, so a group may be only a fragment of its pathway.

1. Glucose 6-phosphate dehydrogenase (G6PDH2r), EC 1.1.1.49
   D-Glucose 6-phosphate + NADP+ <-> 6-phospho-D-glucono-1,5-lactone + H+ + NADPH  (cytosol)
   Genes: WP_072245600.1

2. 6-phosphogluconolactonase (PGL), EC 3.1.1.31
   6-phospho-D-glucono-1,5-lactone + H2O -> 6-Phospho-D-gluconate + H+  (cytosol)
   Genes: WP_072245601.1

3. 6-phosphogluconate dehydratase (EDD), EC 4.2.1.12
   6-Phospho-D-gluconate -> 2-Dehydro-3-deoxy-D-gluconate 6-phosphate + H2O  (cytosol)
   Genes: WP_072245656.1

4. 2-dehydro-3-deoxy-phosphogluconate aldolase (EDA), EC 4.1.2.55
   2-Dehydro-3-deoxy-D-gluconate 6-phosphate -> Glyceraldehyde 3-phosphate + Pyruvate  (cytosol)
   Genes: WP_072246183.1

5. Transaldolase (TALA), EC 2.2.1.2
   Glyceraldehyde 3-phosphate + Sedoheptulose 7-phosphate <-> D-Erythrose 4-phosphate + D-Fructose 6-phosphate  (cytosol)
   Genes: WP_072244421.1

6. Transketolase (TKT2), EC 2.2.1.1
   D-Erythrose 4-phosphate + D-Xylulose 5-phosphate <-> D-Fructose 6-phosphate + Glyceraldehyde 3-phosphate  (cytosol)
   Genes: WP_072246287.1

7. Transketolase (TKT1), EC 2.2.1.1
   Alpha-D-Ribose 5-phosphate + D-Xylulose 5-phosphate <-> Glyceraldehyde 3-phosphate + Sedoheptulose 7-phosphate  (cytosol)
   Genes: WP_072246287.1

8. Glucose 6 phosphate isomerase (G6PI), EC 5.3.1.9
   D-Glucose 6-phosphate <-> Beta D glucose 6 phosphate  (cytosol)
   Genes: WP_072245602.1

9. Beta-D-Glucose-6-phosphate NADP+ 1-oxoreductase (G6PBDH), EC 1.1.1.49
   NADP+ + Beta D glucose 6 phosphate -> 6-phospho-D-glucono-1,5-lactone + H+ + NADPH  (cytosol)
   Genes: WP_072245600.1

10. Ribose-5-phosphate isomerase (RPI), EC 5.3.1.6
   Alpha-D-Ribose 5-phosphate <-> D-Ribulose 5-phosphate  (cytosol)
   Genes: WP_072246754.1

11. Ribulose 5-phosphate 3-epimerase (RPE), EC 5.1.3.1
   D-Ribulose 5-phosphate <-> D-Xylulose 5-phosphate  (cytosol)
   Genes: WP_072246991.1

Genes: WP_072246183.1, WP_072245656.1, WP_072245600.1, WP_072245602.1, WP_072245601.1, WP_072246991.1, WP_072246754.1, WP_072244421.1, WP_072246287.1